Glycerophospholipid metabolism in Streptomyces roseirectus

Class: Membrane lipid metabolism. Proteins placed by automatic annotation (unreviewed entries).

Member: glycerol-3-phosphate dehydrogenase [NAD(P)(+)] (EC 1.1.1.94); glycerol-3-phosphate dehydrogenase (NAD(+)) (EC 1.1.1.8). Genes: gpsA (IAG44_11220, A0A7H0IB01)
  sn-glycerol 3-phosphate + NAD(+) = dihydroxyacetone phosphate + NADH + H(+) [RHEA:11092]
  sn-glycerol 3-phosphate + NADP(+) = dihydroxyacetone phosphate + NADPH + H(+) [RHEA:11096]
